AGORA2 Succiniclasticum ruminis DSM 11005: Glutathione metabolism
Organism: Succiniclasticum ruminis DSM 11005
4 reactions and 5 genes.

reaction | equation | compartment | EC | gene rule | PMID
(5-Glutamyl)-peptide:amino-acid 5-glutamyltransferase | L-3-Cyanoalanine + L-glutamate + H+ ⇌ gamma-Glutamyl-beta-cyanoalanine + H2O | cytosol | 2.3.2.2 | BLQ46_RS03305 | -
(5-Glutamyl)-peptide:amino-acid 5-glutamyltransferase | L-3-Cyanoalanine + L-glutamate + 2 H+ → gamma-Glutamyl-3-aminopropiononitrile + CO2 + H2O | cytosol | 2.3.2.2 | BLQ46_RS03305 | -
Alanyl Aminopeptidase (Cys-Gly) | L-cysteinylglycine + H2O → L-cysteine + Glycine | cytosol | 3.4.11.1, 3.4.11.2, 3.4.11.23, 3.4.13.-, 3.4.13.18 | (BLQ46_RS07695 or BLQ46_RS05690) or BLQ46_RS04365 or BLQ46_RS09030 | -
Gamma-glutamyltransferase | L-cysteinylglycine + L-glutamate → Reduced glutathione + H2O | cytosol | 2.3.2.2 | BLQ46_RS03305 | -